Ether lipid biosynthesis in Habropoda laboriosa

Class: Glycerolipid metabolism. Proteins placed by automatic annotation (unreviewed entries).

Member: alkylglycerone-phosphate synthase (EC 2.5.1.26). Genes: WH47_01071 (A0A0L7R0W8)
  a long chain fatty alcohol + a 1-acylglycerone 3-phosphate = a 1-O-alkylglycerone 3-phosphate + a long-chain fatty acid + H(+) [RHEA:36171]
